LPS core biosynthesis in Flavobacterium rivuli WB 3.3-2 = DSM 21788

Class: Bacterial outer membrane biogenesis. Proteins placed by automatic annotation (unreviewed entries).

Member: lipid IVA 3-deoxy-D-manno-octulosonic acid transferase (EC 2.4.99.12). Genes: Q765_02655 (A0A0A2M6R7)
  lipid IVA (E. coli) + CMP-3-deoxy-beta-D-manno-octulosonate = alpha-Kdo-(2->6)-lipid IVA (E. coli) + CMP + H(+) [RHEA:28066]
